One subsystem of EMBL GEMs Stenotrophomonas nitritireducens 2001, a genome-scale metabolic model of Stenotrophomonas nitritireducens 2001: 10 reactions and 14 genes.
The model file names no subsystems; reactions are grouped by the subsystem or pathway that their identifiers have in BiGG, VMH, KEGG or MetaCyc, so a group may be only a fragment of its pathway.

- Coenzyme A + S Succinyldihydrolipoamide → Succinyl-CoA + Dihydrolipoamide in the cytosol. Oxoglutarate dehydrogenase (dihydrolipoamide S-succinyltransferase) (EC 2.3.1.61), encoded by WP_062166171.1.
- ATP + Coenzyme A + Succinate ⇌ ADP + Phosphate + Succinyl-CoA in the cytosol. Succinyl-CoA synthetase (ADP-forming) (EC 6.2.1.5), encoded by WP_057629765.1 and WP_062166717.1.
- Fumarate + H2O ⇌ L-Malate in the cytosol. Fumarase (EC 4.2.1.2), encoded by WP_057628325.1 or WP_062171312.1.
- L-Malate + Nicotinamide adenine dinucleotide ⇌ H+ + Nicotinamide adenine dinucleotide - reduced + Oxaloacetate in the cytosol. Malate dehydrogenase (EC 1.1.1.37), encoded by WP_057629616.1.
- Acetyl-CoA + H2O + Oxaloacetate → Citrate + Coenzyme A + H+ in the cytosol. Citrate synthase (EC 2.3.3.3), encoded by WP_062166780.1 or WP_062171397.1.
- Citrate ⇌ Isocitrate in the cytosol. Aconitase (EC 4.2.1.3), encoded by WP_062167769.1 or WP_062167773.1.
- Cis-Aconitate + H2O ⇌ Isocitrate in the cytosol. Aconitase (half-reaction B, Isocitrate hydro-lyase) (EC 4.2.1.3), encoded by WP_062167769.1 or WP_062167773.1.
- Isocitrate + Nicotinamide adenine dinucleotide phosphate ⇌ 2-Oxoglutarate + CO2 + Nicotinamide adenine dinucleotide phosphate - reduced in the cytosol. Isocitrate dehydrogenase (NADP) (EC 1.1.1.42), encoded by WP_062167332.1.
- 2-Oxoglutarate + Coenzyme A + Nicotinamide adenine dinucleotide → CO2 + Nicotinamide adenine dinucleotide - reduced + Succinyl-CoA in the cytosol. 2-Oxogluterate dehydrogenase (EC 2.3.1.61), encoded by (WP_062166170.1 and WP_062166171.1 and WP_062166172.1) or (WP_062166170.1 and WP_062166171.1 and WP_082746517.1).
- Citrate ⇌ Cis-Aconitate + H2O in the cytosol. Aconitase (half-reaction A, Citrate hydro-lyase) (EC 4.2.1.3), encoded by WP_062167769.1 or WP_062167773.1.

Subsystem: Citric Acid Cycle